Carbohydrate metabolism > starch metabolism > biosynthesis > starch branching enzyme
Setaria viridis, MapMan bin assignment (PLAZA 5.0)

Identifier: 3.2.2.5
Parent bin: Carbohydrate metabolism > starch metabolism > biosynthesis

Genes assigned to this bin (4):
LOC117854082, LOC117862160, LOC117865615, LOC117852202
